Inositol phosphate metabolism - Cynara cardunculus var. scolymus (artichoke)
KEGG pathway ccav00562
Organism: Cynara cardunculus var. scolymus (artichoke) (Eukaryotes > Plants > Eudicots > Daisy family)
The steps and any description are KEGG's general ones. This genome's genes are matched to them by orthology.
Class: Metabolism > Carbohydrate metabolism

Inositol phosphate metabolism, Ins(1,3,4)P3 => phytate (module M00132, complete in this genome):
Step 1: 1D-myo-Inositol 1,3,4-trisphosphate => 1D-myo-Inositol 1,3,4,6-tetrakisphosphate. ATP + 1D-myo-Inositol 1,3,4-trisphosphate <=> ADP + 1D-myo-Inositol 1,3,4,6-tetrakisphosphate (R03429, EC 2.7.1.159). Catalysed by inositol-1,3,4-trisphosphate 5/6-kinase / inositol-tetrakisphosphate 1-kinase: LOC112503467 (112503467), LOC112510271 (112510271), LOC112523965 (112523965), LOC112527910 (112527910), LOC112511098 (112511098); inositol-1,3,4-trisphosphate 5/6-kinase: 112515309.
Step 2: 1D-myo-Inositol 1,3,4,6-tetrakisphosphate => 1D-myo-Inositol 1,3,4,5,6-pentakisphosphate. ATP + 1D-myo-Inositol 1,3,4,6-tetrakisphosphate <=> ADP + 1D-myo-Inositol 1,3,4,5,6-pentakisphosphate (R03478, EC 2.7.1.140). Catalysed by inositol-polyphosphate multikinase: LOC112509590 (112509590), LOC112511747 (112511747).
Step 3: 1D-myo-Inositol 1,3,4,5,6-pentakisphosphate => Phytic acid. Phytic acid + ADP <=> 1D-myo-Inositol 1,3,4,5,6-pentakisphosphate + ATP (R05202, EC 2.7.1.158). Catalysed by inositol-pentakisphosphate 2-kinase: 112504518, 112525351.

Inositol phosphate metabolism, PI=> PIP2 => Ins(1,4,5)P3 => Ins(1,3,4,5)P4 (module M00130, partly present):
Step 1: 1-Phosphatidyl-D-myo-inositol => 1-Phosphatidyl-1D-myo-inositol 4-phosphate. ATP + 1-Phosphatidyl-D-myo-inositol <=> ADP + 1-Phosphatidyl-1D-myo-inositol 4-phosphate (R03361, EC 2.7.1.67). Catalysed by phosphatidylinositol 4-kinase A: 112500113; phosphatidylinositol 4-kinase B: LOC112502262 (112502262), LOC112516034 (112516034).
Step 2: 1-Phosphatidyl-1D-myo-inositol 4-phosphate => 1-Phosphatidyl-D-myo-inositol 4,5-bisphosphate. ATP + 1-Phosphatidyl-1D-myo-inositol 4-phosphate <=> ADP + 1-Phosphatidyl-D-myo-inositol 4,5-bisphosphate (R03469, EC 2.7.1.68). Catalysed by 1-phosphatidylinositol-4-phosphate 5-kinase: 112503164, 112500195, 112512505, 112521065, 112518549, 112514398, 112519794, 112516551.
Step 3: 1-Phosphatidyl-D-myo-inositol 4,5-bisphosphate => D-myo-Inositol 1,4,5-trisphosphate. 1-Phosphatidyl-D-myo-inositol 4,5-bisphosphate + H2O <=> D-myo-Inositol 1,4,5-trisphosphate + 1,2-Diacyl-sn-glycerol (R03435, EC 3.1.4.11). Catalysed by phosphatidylinositol phospholipase C, delta: 112506531, 112506983, 112509338, 112524155, 112512095, 112517605, 112524597, 112512161, 112512191.
Step 4: D-myo-Inositol 1,4,5-trisphosphate => 1D-myo-Inositol 1,3,4,5-tetrakisphosphate. Reaction R03433. No gene is listed for this step.

Further reactions:
* 1D-myo-Inositol 1,3,4,5-tetrakisphosphate => 1D-myo-Inositol 1,3,4-trisphosphate. 1D-myo-Inositol 1,3,4,5-tetrakisphosphate + H2O <=> 1D-myo-Inositol 1,3,4-trisphosphate + Orthophosphate (R03430, EC 3.1.3.56). Catalysed by type I inositol polyphosphate 5-phosphatase IP5P1/2: 112528676.
* 1D-myo-Inositol 1,3,4-trisphosphate => D-myo-Inositol 3,4-bisphosphate. 1D-myo-Inositol 1,3,4-trisphosphate + H2O <=> D-myo-Inositol 3,4-bisphosphate + Orthophosphate (R03427, EC 3.1.3.57). Catalysed by 3'(2'), 5'-bisphosphate nucleotidase / inositol polyphosphate 1-phosphatase: LOC112515300 (112515300).
* 1D-myo-Inositol 3-phosphate => myo-Inositol. 1D-myo-Inositol 3-phosphate + H2O <=> myo-Inositol + Orthophosphate (R01187, EC 3.1.3.25). Catalysed by myo-inositol-1(or 4)-monophosphatase: LOC112512920 (112512920); inositol-phosphate phosphatase / L-galactose 1-phosphate phosphatase: LOC112522603 (112522603); inositol-phosphate phosphatase / L-galactose 1-phosphate phosphatase / histidinol-phosphatase: 112501301.
* 1-Phosphatidyl-D-myo-inositol => Inositol 1-phosphate. 1-Phosphatidyl-D-myo-inositol + H2O <=> Inositol 1-phosphate + 1,2-Diacyl-sn-glycerol (R03332, EC 3.1.4.11, 3.1.4.3). Catalysed by phospholipase C: LOC112510122 (112510122), LOC112517925 (112517925), LOC112523576 (112523576), LOC112522781 (112522781); phosphatidylinositol phospholipase C, delta: 112506531, 112506983, 112509338, 112524155, 112512095, 112517605, 112524597, 112512161, 112512191.
* Inositol 1-phosphate => myo-Inositol. Inositol 1-phosphate + H2O <=> myo-Inositol + Orthophosphate (R01185, EC 3.1.3.25). Catalysed by myo-inositol-1(or 4)-monophosphatase: LOC112512920; inositol-phosphate phosphatase / L-galactose 1-phosphate phosphatase: LOC112522603; inositol-phosphate phosphatase / L-galactose 1-phosphate phosphatase / histidinol-phosphatase: 112501301.
* 3-Oxopropanoate => Acetyl-CoA. 3-Oxopropanoate + CoA + NAD+ <=> Acetyl-CoA + CO2 + NADH + H+ (R00705, EC 1.2.1.18, 1.2.1.27). Catalysed by malonate-semialdehyde dehydrogenase (acetylating) / methylmalonate-semialdehyde dehydrogenase: 112505287, 112517180.
* 3-Oxopropanoate => Acetyl-CoA. 3-Oxopropanoate + CoA + NADP+ <=> Acetyl-CoA + CO2 + NADPH + H+ (R00706, EC 1.2.1.18). Catalysed by malonate-semialdehyde dehydrogenase (acetylating) / methylmalonate-semialdehyde dehydrogenase: 112505287, 112517180.
* Glycerone phosphate => D-Glyceraldehyde 3-phosphate. D-Glyceraldehyde 3-phosphate <=> Glycerone phosphate (R01015, EC 5.3.1.1). Catalysed by triosephosphate isomerase (TIM): LOC112525152 (112525152), LOC112525180 (112525180), LOC112517074 (112517074), LOC112524529 (112524529).
* myo-Inositol => D-Glucuronate. myo-Inositol + Oxygen <=> D-Glucuronate + H2O (R01184, EC 1.13.99.1). Catalysed by inositol oxygenase: 112506568, 112509358.
* myo-Inositol => 1-Phosphatidyl-D-myo-inositol. CDP-diacylglycerol + myo-Inositol <=> CMP + 1-Phosphatidyl-D-myo-inositol (R01802, EC 2.7.8.11). Catalysed by CDP-diacylglycerol--inositol 3-phosphatidyltransferase: 112516533.
* 1-Phosphatidyl-D-myo-inositol => 1-Phosphatidyl-1D-myo-inositol 3-phosphate. ATP + 1-Phosphatidyl-D-myo-inositol <=> ADP + 1-Phosphatidyl-1D-myo-inositol 3-phosphate (R03362, EC 2.7.1.137). Catalysed by phosphatidylinositol 3-kinase: LOC112527528 (112527528).
* 1-Phosphatidyl-1D-myo-inositol 3-phosphate => 1-Phosphatidyl-D-myo-inositol. 1-Phosphatidyl-1D-myo-inositol 3-phosphate + H2O <=> 1-Phosphatidyl-D-myo-inositol + Orthophosphate (R03363, EC 3.1.3.67). Catalysed by phosphatidylinositol-3,4,5-trisphosphate 3-phosphatase and dual-specificity protein phosphatase PTEN: LOC112505299 (112505299), LOC112505305 (112505305), LOC112500270 (112500270), LOC112512731 (112512731), LOC112513045 (112513045).
* Phosphatidylinositol-3,4,5-trisphosphate => 1-Phosphatidyl-D-myo-inositol 4,5-bisphosphate. Phosphatidylinositol-3,4,5-trisphosphate + H2O <=> 1-Phosphatidyl-D-myo-inositol 4,5-bisphosphate + Orthophosphate (R04513, EC 3.1.3.67). Catalysed by phosphatidylinositol-3,4,5-trisphosphate 3-phosphatase and dual-specificity protein phosphatase PTEN: LOC112505299, LOC112505305, LOC112500270, LOC112512731, LOC112513045.
* 1-Phosphatidyl-1D-myo-inositol 3-phosphate => 1-Phosphatidyl-1D-myo-inositol 3,5-bisphosphate. ATP + 1-Phosphatidyl-1D-myo-inositol 3-phosphate <=> ADP + 1-Phosphatidyl-1D-myo-inositol 3,5-bisphosphate (R05802, EC 2.7.1.150). Catalysed by 1-phosphatidylinositol-3-phosphate 5-kinase: 112511120, 112516865, 112525156, 112511773, 112522466.
* 1-Phosphatidyl-1D-myo-inositol 3,5-bisphosphate => 1-Phosphatidyl-1D-myo-inositol 5-phosphate. 1-Phosphatidyl-1D-myo-inositol 3,5-bisphosphate + H2O <=> 1-Phosphatidyl-1D-myo-inositol 5-phosphate + Orthophosphate (R10928, EC 3.1.3.95). Catalysed by myotubularin-related protein 1/2: 112524171, 112526173.
* 1-Phosphatidyl-1D-myo-inositol 3,5-bisphosphate => 1-Phosphatidyl-1D-myo-inositol 3-phosphate. 1-Phosphatidyl-1D-myo-inositol 3,5-bisphosphate + H2O <=> 1-Phosphatidyl-1D-myo-inositol 3-phosphate + Orthophosphate (R12124, EC 3.1.3.-). Catalysed by phosphatidylinositol 3,5-bisphosphate 5-phosphatase: LOC112506232 (112506232), LOC112516616 (112516616), LOC112511765 (112511765), LOC112511852 (112511852).
* 1-Phosphatidyl-1D-myo-inositol 4-phosphate => 1-Phosphatidyl-D-myo-inositol. 1-Phosphatidyl-1D-myo-inositol 4-phosphate + H2O <=> 1-Phosphatidyl-D-myo-inositol + Orthophosphate (R11680, EC 3.1.3.-). Catalysed by phosphatidylinositol 4-phosphatase: LOC112504003 (112504003), LOC112526695 (112526695), LOC112512099 (112512099), LOC112518627 (112518627), LOC112519489 (112519489).
* myo-Inositol => 1D-myo-Inositol 3-phosphate. ATP + myo-Inositol <=> ADP + 1D-myo-Inositol 3-phosphate (R07279, EC 2.7.1.64). Catalysed by 1D-myo-inositol 3-kinase: 112517659.
* D-myo-Inositol 1,4,5-trisphosphate => 1D-myo-Inositol 1,4-bisphosphate. D-myo-Inositol 1,4,5-trisphosphate + H2O <=> 1D-myo-Inositol 1,4-bisphosphate + Orthophosphate (R03394, EC 3.1.3.56). Catalysed by type I inositol polyphosphate 5-phosphatase IP5P1/2: 112528676.
* 1D-myo-Inositol 1,4-bisphosphate => myo-Inositol 4-phosphate. 1D-myo-Inositol 1,4-bisphosphate + H2O <=> myo-Inositol 4-phosphate + Orthophosphate (R03393, EC 3.1.3.57). Catalysed by 3'(2'), 5'-bisphosphate nucleotidase / inositol polyphosphate 1-phosphatase: LOC112515300.
* myo-Inositol 4-phosphate => myo-Inositol. myo-Inositol 4-phosphate + H2O <=> myo-Inositol + Orthophosphate (R01186, EC 3.1.3.25). Catalysed by myo-inositol-1(or 4)-monophosphatase: LOC112512920; inositol-phosphate phosphatase / L-galactose 1-phosphate phosphatase: LOC112522603; inositol-phosphate phosphatase / L-galactose 1-phosphate phosphatase / histidinol-phosphatase: 112501301.
* D-myo-Inositol 1,4,5-trisphosphate => 1D-myo-Inositol 1,4,5,6-tetrakisphosphate. ATP + D-myo-Inositol 1,4,5-trisphosphate <=> ADP + 1D-myo-Inositol 1,4,5,6-tetrakisphosphate (R05800, EC 2.7.1.151). Catalysed by inositol-polyphosphate multikinase: LOC112509590, LOC112511747.
* 1D-myo-Inositol 1,4,5,6-tetrakisphosphate => 1D-myo-Inositol 1,3,4,5,6-pentakisphosphate. ATP + 1D-myo-Inositol 1,4,5,6-tetrakisphosphate <=> ADP + 1D-myo-Inositol 1,3,4,5,6-pentakisphosphate (R05801, EC 2.7.1.151). Catalysed by inositol-polyphosphate multikinase: LOC112509590, LOC112511747.
* 1D-myo-Inositol 1,3,4,5-tetrakisphosphate => D-myo-Inositol 1,4,5-trisphosphate. 1D-myo-Inositol 1,3,4,5-tetrakisphosphate + H2O <=> D-myo-Inositol 1,4,5-trisphosphate + Orthophosphate (R03434, EC 3.1.3.62). Catalysed by multiple inositol-polyphosphate phosphatase / 2,3-bisphosphoglycerate 3-phosphatase: LOC112524542 (112524542).
* 1D-myo-Inositol 1,3,4-trisphosphate => 1D-myo-Inositol 1,3,4,5-tetrakisphosphate. ATP + 1D-myo-Inositol 1,3,4-trisphosphate <=> ADP + 1D-myo-Inositol 1,3,4,5-tetrakisphosphate (R03428, EC 2.7.1.159). Catalysed by inositol-1,3,4-trisphosphate 5/6-kinase / inositol-tetrakisphosphate 1-kinase: LOC112503467, LOC112510271, LOC112523965, LOC112527910, LOC112511098; inositol-1,3,4-trisphosphate 5/6-kinase: 112515309.
* 1D-myo-Inositol 3,4,5,6-tetrakisphosphate <=> 1D-myo-Inositol 1,3,4,5,6-pentakisphosphate. ATP + 1D-myo-Inositol 3,4,5,6-tetrakisphosphate <=> ADP + 1D-myo-Inositol 1,3,4,5,6-pentakisphosphate (R03479, EC 2.7.1.134). Catalysed by inositol-1,3,4-trisphosphate 5/6-kinase / inositol-tetrakisphosphate 1-kinase: LOC112503467, LOC112510271, LOC112523965, LOC112527910, LOC112511098.
* D-Glucose 6-phosphate <=> 1D-myo-Inositol 3-phosphate (R07324, EC 5.5.1.4). Catalysed by myo-inositol-1-phosphate synthase: LOC112504179 (112504179).

Modules complete in this genome:
* Inositol phosphate metabolism, Ins(1,3,4)P3 => phytate (M00132)
* UDP-GlcA biosynthesis, myo-inositol => GlcA => UDP-GlcA (M00994)
